CTP biosynthesis via de novo pathway in Actinomadura decatromicini

Class: Pyrimidine metabolism. Proteins placed by automatic annotation (unreviewed entries).

Sub-pathway: UDP from UMP (UMPK route)
Step 1 of 1: UMP kinase (EC 2.7.4.22). Genes: pyrH (FXF68_21990, A0A5D3FJZ4)
  UMP + ATP = UDP + ADP [RHEA:24400]

Sub-pathway: CTP from UDP
Step 2 of 2: CTP synthase (glutamine hydrolyzing) (EC 6.3.4.2). Genes: pyrG (FXF68_18735, A0A5D3FKN6)
  UTP + L-glutamine + ATP + H2O = CTP + L-glutamate + ADP + phosphate + 2 H(+) [RHEA:26426]
  UTP + NH4(+) + ATP = CTP + ADP + phosphate + 2 H(+) [RHEA:16597]
  L-glutamine + H2O = L-glutamate + NH4(+) [RHEA:15889]
